Chlorophyll biosynthesis in Euhalothece natronophila Z-M001

Class: Porphyrin-containing compound metabolism. Proteins placed by automatic annotation (unreviewed entries).

Member: magnesium chelatase (EC 6.6.1.1). Genes: bchI (FRE64_09740, A0A5B8NPX6)
  protoporphyrin IX + Mg(2+) + ATP + H2O = Mg-protoporphyrin IX + ADP + phosphate + 3 H(+) [RHEA:13961]
Other members. Genes: FRE64_10725 (A0A5B8NN48)
